Organism: Rhinopithecus bieti. Proteins placed by automatic annotation (unreviewed entries).

Member: sulfite oxidase (EC 1.8.3.1). Genes: ENSRBIG00000035481.1 (A0AAJ7DN81)
  sulfite + O2 + H2O = sulfate + H2O2 [RHEA:24600]

Pathway: sulfur metabolism (energy metabolism) in Rhinopithecus bieti.
